phaeogem Fistulifera solaris: L-homoserine biosynthesis
Organism: Fistulifera solaris
3 reactions and 11 genes.

reaction | equation | compartment | EC | gene rule | PMID
aspartate-semialdehyde dehydrogenase | L-aspartate 4-semialdehyde + phosphate + NADP+ <=> L-aspartyl-4-phosphate + NADPH + H+ | cytosol | - | FisN_14Lu089 | -
bifunctional aspartokinase / homoserine dehydrogenase 1 | L-aspartate + ATP => L-aspartyl-4-phosphate + ADP | cytosol | - | (FisN_15Lh161 and FisN_15Hh161) or (FisN_17Lh303 and FisN_17Hh303) or (FisN_33Hh028 and FisN_33Lh028) | -
bifunctional aspartokinase / homoserine dehydrogenase 1 | L-aspartate 4-semialdehyde + NAD(P)H + H+ => L-homoserine + NAD(P)+ | cytosol | - | (FisN_17Lh303 and FisN_17Hh303) or (FisN_13Hh117 and FisN_13Lh117) or (FisN_4Lh118 and FisN_4Hh118) | -

Genes: FisN_14Lu089, FisN_15Lh161, FisN_15Hh161, FisN_17Lh303, FisN_17Hh303, FisN_33Hh028, FisN_33Lh028, FisN_13Hh117, FisN_13Lh117, FisN_4Lh118, FisN_4Hh118